# Biosynthesis of various plant secondary metabolites - Streptomyces reticuli
KEGG pathway srw00999
Organism: Streptomyces reticuli (Prokaryotes > Bacteria > Actinomycetota > Streptomyces)
Projected from a reference pathway through KEGG orthologs, so not all of it need apply to this organism.
Class: Metabolism > Biosynthesis of other secondary metabolites

[Reactions]
* L-Methionine => S-Adenosyl-L-methionine. Orthophosphate + Diphosphate + S-Adenosyl-L-methionine <=> ATP + L-Methionine + H2O (R00177, EC 2.5.1.6). Catalysed by S-adenosylmethionine synthetase: metK (TUE45_01881), metK (TUE45_pSRc_0467).
* cis-beta-D-Glucosyl-2-hydroxycinnamate => cis-2-Hydroxycinnamate. cis-beta-D-Glucosyl-2-hydroxycinnamate + H2O <=> cis-2-Hydroxycinnamate + D-Glucose (R04998, EC 3.2.1.21). Catalysed by beta-glucosidase: bglB (TUE45_02979), bglX_2 (TUE45_06037), xyl3A (TUE45_06183), bglX (TUE45_pSRc_0480); beta-glucosidase: bglA_2 (TUE45_03126), TUE45_03416, bglA_3 (TUE45_07175), bglA (TUE45_pSRc_0273).
